Organism: Avicennia marina
Source: MapMan bin assignment (PLAZA 5.0)

Genes assigned to this bin (5):
MSTRG.27479, MSTRG.26698, MSTRG.21217, MSTRG.19168, MSTRG.18572

MapMan bin: External stimuli response > pathogen > pattern-triggered immunity (PTI) network > bacterial elicitor response > protein kinase (PCRK)
Identifier: 26.9.1.1.3
Parent bin: External stimuli response > pathogen > pattern-triggered immunity (PTI) network > bacterial elicitor response
